MapMan bin: Carbohydrate metabolism > sucrose metabolism > degradation > hexokinase
Species: Oropetium thomaeum
Database: MapMan bin assignment (PLAZA 5.0)
Identifier: 3.1.4.3
Parent bin: Carbohydrate metabolism > sucrose metabolism > degradation

Genes assigned to this bin (6):
Ot_Chr3_g07360, Ot_Chr3_g09920, Ot_Chr3_g12454, Ot_Chr5_g03160, Ot_Chr5_g05270, Ot_Chr5_gn36171
